One subsystem of EMBL GEMs Puniceibacterium sediminis DSM 29052, a genome-scale metabolic model of Puniceibacterium sediminis DSM 29052: 6 reactions and 8 genes.
The model file names no subsystems; reactions are grouped by the subsystem or pathway that their identifiers have in BiGG, VMH, KEGG or MetaCyc, so a group may be only a fragment of its pathway.

1. Malate synthase, EC 2.3.3.9
   Acetyl-CoA + Glyoxylate + H2O -> CoA + H+ + L-Malate  (cytosol)
   Genes: WP_089268724.1

2. Malic enzyme (NADP), EC 1.1.1.40
   L-Malate + NADP+ -> CO2 + NADPH + Pyruvate  (cytosol)
   Genes: WP_089269374.1 or WP_089271619.1

3. Inorganic diphosphatase, EC 3.6.1.1
   H2O + Diphosphate -> H+ + 2 Phosphate  (cytosol)
   Genes: WP_089269033.1 or WP_089270757.1 or WP_089271111.1

4. Inorganic triphosphatase, EC 3.6.1.25
   H2O + Inorganic triphosphate -> H+ + Phosphate + Diphosphate  (cytosol)
   Genes: WP_089270757.1 or WP_089271111.1

5. Phosphoenolpyruvate carboxylase, EC 4.1.1.31
   CO2 + H2O + Phosphoenolpyruvate -> H+ + Oxaloacetate + Phosphate  (cytosol)
   Genes: WP_089272171.1

6. Phosphoenolpyruvate carboxykinase, EC 4.1.1.49
   ATP + Oxaloacetate -> ADP + CO2 + Phosphoenolpyruvate  (cytosol)
   Genes: WP_089270059.1

Subsystem: Anaplerotic Reactions